Phenylalanine, tyrosine and tryptophan biosynthesis - Kitasatospora albolonga
KEGG pathway kab00400
Organism: Kitasatospora albolonga (Prokaryotes > Bacteria > Actinomycetota > Kitasatospora)
The steps and any description are KEGG's general ones. This genome's genes are matched to them by orthology.
Class: Metabolism > Amino acid metabolism

## Tryptophan biosynthesis, chorismate => tryptophan (module M00023, complete in this genome)
1) Chorismate => Anthranilate. Chorismate + Ammonia <=> Anthranilate + Pyruvate + H2O (R00985, EC 4.1.3.27). Catalysed by anthranilate synthase component I: B7C62_06990, B7C62_28815; anthranilate synthase component II: B7C62_28820. Alternatively: Chorismate + L-Glutamine <=> Anthranilate + Pyruvate + L-Glutamate (R00986, EC 4.1.3.27). Catalysed by anthranilate synthase component I: B7C62_06990, B7C62_28815; anthranilate synthase component II: B7C62_28820.
2) Anthranilate <=> N-(5-Phospho-D-ribosyl)anthranilate. N-(5-Phospho-D-ribosyl)anthranilate + Diphosphate <=> Anthranilate + 5-Phospho-alpha-D-ribose 1-diphosphate (R01073, EC 2.4.2.18). Catalysed by anthranilate phosphoribosyltransferase: B7C62_07500, B7C62_28830.
3) N-(5-Phospho-D-ribosyl)anthranilate <=> 1-(2-Carboxyphenylamino)-1-deoxy-D-ribulose 5-phosphate (R03509, EC 5.3.1.24). Catalysed by phosphoribosyl isomerase A: B7C62_07025.
4) 1-(2-Carboxyphenylamino)-1-deoxy-D-ribulose 5-phosphate <=> Indoleglycerol phosphate. 1-(2-Carboxyphenylamino)-1-deoxy-D-ribulose 5-phosphate <=> Indoleglycerol phosphate + CO2 + H2O (R03508, EC 4.1.1.48). Catalysed by indole-3-glycerol phosphate synthase: B7C62_06970, B7C62_28835.
5) Indoleglycerol phosphate <=> L-Tryptophan. L-Serine + Indoleglycerol phosphate <=> L-Tryptophan + D-Glyceraldehyde 3-phosphate + H2O (R02722, EC 4.2.1.20). Catalysed by tryptophan synthase alpha chain: B7C62_06955; tryptophan synthase beta chain: B7C62_06960.

## Shikimate pathway, phosphoenolpyruvate + erythrose-4P => chorismate (module M00022, partly present)
1) Phosphoenolpyruvate + D-Erythrose 4-phosphate => 2-Dehydro-3-deoxy-D-arabino-heptonate 7-phosphate. Phosphoenolpyruvate + D-Erythrose 4-phosphate + H2O <=> 2-Dehydro-3-deoxy-D-arabino-heptonate 7-phosphate + Orthophosphate (R01826, EC 2.5.1.54). Catalysed by 3-deoxy-7-phosphoheptulonate synthase: B7C62_07375, B7C62_28810.
2) 2-Dehydro-3-deoxy-D-arabino-heptonate 7-phosphate => 3-Dehydroquinate. 2-Dehydro-3-deoxy-D-arabino-heptonate 7-phosphate <=> 3-Dehydroquinate + Orthophosphate (R03083, EC 4.2.3.4). Catalysed by shikimate kinase / 3-dehydroquinate synthase: B7C62_03995.
3) 3-Dehydroquinate <=> 3-Dehydroshikimate. 3-Dehydroquinate <=> 3-Dehydroshikimate + H2O (R03084, EC 4.2.1.10). Catalysed by 3-dehydroquinate dehydratase II: B7C62_03990.
4) 3-Dehydroshikimate <=> Shikimate. Reaction R02413. No gene is listed for this step.
5) Shikimate => Shikimate 3-phosphate. ATP + Shikimate <=> ADP + Shikimate 3-phosphate (R02412, EC 2.7.1.71). Catalysed by shikimate kinase / 3-dehydroquinate synthase: B7C62_03995.
6) Shikimate 3-phosphate <=> 5-O-(1-Carboxyvinyl)-3-phosphoshikimate. Phosphoenolpyruvate + Shikimate 3-phosphate <=> Orthophosphate + 5-O-(1-Carboxyvinyl)-3-phosphoshikimate (R03460, EC 2.5.1.19). Catalysed by 3-phosphoshikimate 1-carboxyvinyltransferase: B7C62_24895.
7) 5-O-(1-Carboxyvinyl)-3-phosphoshikimate => Chorismate. 5-O-(1-Carboxyvinyl)-3-phosphoshikimate <=> Chorismate + Orthophosphate (R01714, EC 4.2.3.5). Catalysed by chorismate synthase: B7C62_04000.

## Phenylalanine biosynthesis, chorismate => phenylpyruvate => phenylalanine (module M00024, partly present)
1) Chorismate <=> Prephenate (R01715, EC 5.4.99.5). Catalysed by chorismate mutase: B7C62_06775; chorismate mutase: B7C62_22555; chorismate mutase: B7C62_05565.
2) Prephenate => Phenylpyruvate. Prephenate <=> Phenylpyruvate + H2O + CO2 (R01373, EC 4.2.1.51). Catalysed by prephenate dehydratase: B7C62_17630.
3) Phenylpyruvate <=> L-Phenylalanine. L-Phenylalanine + 2-Oxoglutarate <=> Phenylpyruvate + L-Glutamate (R00694, EC 2.6.1.1, 2.6.1.9). Catalysed by aspartate aminotransferase: B7C62_16055, B7C62_21815; histidinol-phosphate aminotransferase: B7C62_06105, B7C62_07040, B7C62_17535.

## Tyrosine biosynthesis, chorismate => HPP => tyrosine (module M00025, partly present)
1) Chorismate <=> Prephenate. Reaction R01715 (B7C62_06775, B7C62_22555, B7C62_05565), as in step 1 of module M00024.
2) Prephenate <=> 3-(4-Hydroxyphenyl)pyruvate. Prephenate + NAD+ <=> 3-(4-Hydroxyphenyl)pyruvate + CO2 + NADH + H+ (R01728, EC 1.3.1.12). Catalysed by prephenate dehydrogenase: B7C62_05560.
3) 3-(4-Hydroxyphenyl)pyruvate <=> L-Tyrosine. L-Tyrosine + 2-Oxoglutarate <=> 3-(4-Hydroxyphenyl)pyruvate + L-Glutamate (R00734, EC 2.6.1.1, 2.6.1.9). Catalysed by aspartate aminotransferase: B7C62_16055, B7C62_21815; histidinol-phosphate aminotransferase: B7C62_06105, B7C62_07040, B7C62_17535.

## Further reactions
* L-Arogenate => L-Phenylalanine. L-Arogenate <=> L-Phenylalanine + H2O + CO2 (R00691, EC 4.2.1.51). Catalysed by prephenate dehydratase: B7C62_17630.
* Indoleglycerol phosphate <=> Indole. Indoleglycerol phosphate <=> Indole + D-Glyceraldehyde 3-phosphate (R02340, EC 4.2.1.20). Catalysed by tryptophan synthase alpha chain: B7C62_06955; tryptophan synthase beta chain: B7C62_06960.
* Indole => L-Tryptophan. L-Serine + Indole <=> L-Tryptophan + H2O (R00674, EC 4.2.1.20). Catalysed by tryptophan synthase alpha chain: B7C62_06955; tryptophan synthase beta chain: B7C62_06960.

## Modules complete in this genome
* Tryptophan biosynthesis, chorismate => tryptophan (M00023)
